Protoheme biosynthesis in Octopus sinensis

Class: Porphyrin-containing compound metabolism. Proteins placed by automatic annotation (unreviewed entries).

Sub-pathway: protoheme from protoporphyrin-IX
Step 1 of 1: protoporphyrin ferrochelatase (EC 4.98.1.1). Genes: LOC115230020 (A0A6P7U1J1)
  heme b + 2 H(+) = protoporphyrin IX + Fe(2+) [RHEA:22584]
